Valine, leucine and isoleucine degradation in Staphylococcus lutrae ATCC 700373
Subsystem of EMBL GEMs Staphylococcus lutrae ATCC 700373, a genome-scale metabolic model of Staphylococcus lutrae ATCC 700373. It holds 4 reactions and 3 genes.
The model file names no subsystems; reactions are grouped by the subsystem or pathway that their identifiers have in BiGG, VMH, KEGG or MetaCyc, so a group may be only a fragment of its pathway.

1. 3-hydroxyacyl-CoA dehydratase (3-hydroxyisobutyryl-CoA) (mitochondria) (ECOAH12), EC 4.2.1.17
   H2O + 2-Methylprop-2-enoyl-CoA → (S)-3-Hydroxyisobutyryl-CoA  (cytosol)

2. 2-oxoisovalerate dehydrogenase (acylating; 4-methyl-2-oxopentaoate) (OIVD1r), EC 1.2.1.25
   4-Methyl-2-oxopentanoate + Coenzyme A + Nicotinamide adenine dinucleotide → CO2 + Nicotinamide adenine dinucleotide - reduced + Isovaleryl-CoA  (cytosol)
   Genes: WP_085238359.1 and WP_085238360.1 and WP_085238361.1

3. 2-oxoisovalerate dehydrogenase (acylating; 3-methyl-2-oxobutanoate) (OIVD2), EC 1.2.1.25
   3-Methyl-2-oxobutanoate + Coenzyme A + Nicotinamide adenine dinucleotide → CO2 + Nicotinamide adenine dinucleotide - reduced + Isobutyryl-CoA  (cytosol)
   Genes: WP_085238359.1 and WP_085238360.1 and WP_085238361.1

4. 2-oxoisovalerate dehydrogenase (acylating; 3-methyl-2-oxopentanoate) (OIVD3), EC 1.2.1.25
   (S)-3-Methyl-2-oxopentanoate + Coenzyme A + Nicotinamide adenine dinucleotide → CO2 + Nicotinamide adenine dinucleotide - reduced + 2-Methylbutanoyl-CoA  (cytosol)
   Genes: WP_085238359.1 and WP_085238360.1 and WP_085238361.1